Organism: Fenollaria massiliensis C0061C2, genome GCF_023347705.1 (Clostridia); 4 of 8 orthologous groups of one pathway present.

- PlsC, 1-acyl-sn-glycerol-3-phosphate acyltransferase (COG0204; EC 2.3.1.51): M1R53_RS04225 (WP_249242090.1, 182 aa)
  a 1-acyl-sn-glycero-3-phosphate + an acyl-CoA = a 1,2-diacyl-sn-glycero-3-phosphate + CoA
- CdsA, CDP-diglyceride synthetase (COG0575; EC 2.7.7.41): M1R53_RS04135 (WP_249243176.1, 254 aa)
  a 1,2-diacyl-sn-glycero-3-phosphate + CTP + H(+) = a CDP-1,2-diacyl-sn-glycerol + diphosphate
- Cls, Phosphatidylserine/phosphatidylglycerophosphate/cardiolipin synthase (COG1502; EC 2.7.8.8): M1R53_RS04270 (WP_249242098.1, 475 aa)
  a CDP-1,2-diacyl-sn-glycerol + L-serine = a 1,2-diacyl-sn-glycero-3-phospho-L-serine + CMP + H(+)
- PgsA, Phosphatidylglycerophosphate synthase (COG0558; EC 2.7.8.5): M1R53_RS04880 (WP_249242179.1, 179 aa)
  a CDP-1,2-diacyl-sn-glycerol + sn-glycerol 3-phosphate = a 1,2-diacyl-sn-glycero-3-phospho-(1'-sn-glycero-3'-phosphate) + CMP + H(+)
Not found in this genome: PlsB (COG2937), Psd (COG0688), PgpA (COG1267), PgpB (COG0671)

Pathway or system: Phospholipid biosynthesis.
